Organism: Haloarchaeobius iranensis. Proteins placed by automatic annotation (unreviewed entries).

Sub-pathway: L-cysteine from L-serine
Step 1 of 2: serine O-acetyltransferase (EC 2.3.1.30). Genes: SAMN05192554_11816 (A0A1G9Z518)
  L-serine + acetyl-CoA = O-acetyl-L-serine + CoA [RHEA:24560]

Pathway: L-cysteine biosynthesis (amino-acid biosynthesis) in Haloarchaeobius iranensis.
